IMP biosynthesis via de novo pathway in Aeromonas sobria

Class: Purine metabolism. Proteins placed by automatic annotation (unreviewed entries).

Sub-pathway: IMP from 5-formamido-1-(5-phospho-D-ribosyl)imidazole-4-carboxamide
Step 1 of 1: IMP cyclohydrolase (EC 3.5.4.10); phosphoribosylaminoimidazolecarboxamide formyltransferase (EC 2.1.2.3). Genes: purH (CJP16_03975, A0A2N3J695)
  IMP + H2O = 5-formamido-1-(5-phospho-D-ribosyl)imidazole-4-carboxamide [RHEA:18445]
  (6R)-10-formyltetrahydrofolate + 5-amino-1-(5-phospho-beta-D-ribosyl)imidazole-4-carboxamide = 5-formamido-1-(5-phospho-D-ribosyl)imidazole-4-carboxamide + (6S)-5,6,7,8-tetrahydrofolate [RHEA:22192]

Sub-pathway: N(1)-(5-phospho-D-ribosyl)glycinamide from 5-phospho-alpha-D-ribose 1-diphosphate
Step 1 of 2: amidophosphoribosyltransferase (EC 2.4.2.14). Genes: purF (CJP16_10130, A0A1S2D9V6)
  5-phospho-beta-D-ribosylamine + L-glutamate + diphosphate = 5-phospho-alpha-D-ribose 1-diphosphate + L-glutamine + H2O [RHEA:14905]
Step 2 of 2: phosphoribosylamine--glycine ligase (EC 6.3.4.13). Genes: purD (CJP16_03980, A0A2N3J682)
  5-phospho-beta-D-ribosylamine + glycine + ATP = N(1)-(5-phospho-beta-D-ribosyl)glycinamide + ADP + phosphate + H(+) [RHEA:17453]

Sub-pathway: N(2)-formyl-N(1)-(5-phospho-D-ribosyl)glycinamide from N(1)-(5-phospho-D-ribosyl)glycinamide (10-formyl THF route)
Step 1 of 1: phosphoribosylglycinamide formyltransferase 1 (EC 2.1.2.2). Genes: purN (CJP16_14445, A0A2N3IU60)
  N(1)-(5-phospho-beta-D-ribosyl)glycinamide + (6R)-10-formyltetrahydrofolate = N(2)-formyl-N(1)-(5-phospho-beta-D-ribosyl)glycinamide + (6S)-5,6,7,8-tetrahydrofolate + H(+) [RHEA:15053]

Sub-pathway: N(2)-formyl-N(1)-(5-phospho-D-ribosyl)glycinamide from N(1)-(5-phospho-D-ribosyl)glycinamide (formate route)
Step 1 of 1: phosphoribosylglycinamide formyltransferase 2 (EC 6.3.1.21). Genes: purT (CJP16_10600, A0A2N3IYQ5)
  N(1)-(5-phospho-beta-D-ribosyl)glycinamide + formate + ATP = N(2)-formyl-N(1)-(5-phospho-beta-D-ribosyl)glycinamide + ADP + phosphate + H(+) [RHEA:24829]

Sub-pathway: 5-amino-1-(5-phospho-D-ribosyl)imidazole from N(2)-formyl-N(1)-(5-phospho-D-ribosyl)glycinamide
Step 1 of 2: phosphoribosylformylglycinamidine synthase (EC 6.3.5.3). Genes: purL (CJP16_13340, A0A2N3IW92)
  N(2)-formyl-N(1)-(5-phospho-beta-D-ribosyl)glycinamide + L-glutamine + ATP + H2O = 2-formamido-N(1)-(5-O-phospho-beta-D-ribosyl)acetamidine + L-glutamate + ADP + phosphate + H(+) [RHEA:17129]
Step 2 of 2: phosphoribosylformylglycinamidine cyclo-ligase (EC 6.3.3.1). Genes: purM (CJP16_14440, A0A2N3IU76)
  2-formamido-N(1)-(5-O-phospho-beta-D-ribosyl)acetamidine + ATP = 5-amino-1-(5-phospho-beta-D-ribosyl)imidazole + ADP + phosphate + H(+) [RHEA:23032]

Sub-pathway: 5-amino-1-(5-phospho-D-ribosyl)imidazole-4-carboxylate from 5-amino-1-(5-phospho-D-ribosyl)imidazole (N5-CAIR route)
Step 1 of 2: 5-(carboxyamino)imidazole ribonucleotide synthase (EC 6.3.4.18). Genes: purK (CJP16_00555, A0A2N3JA69)
  5-amino-1-(5-phospho-beta-D-ribosyl)imidazole + hydrogencarbonate + ATP = 5-carboxyamino-1-(5-phospho-D-ribosyl)imidazole + ADP + phosphate + 2 H(+) [RHEA:19317]
Step 2 of 2: 5-(carboxyamino)imidazole ribonucleotide mutase (EC 5.4.99.18). Genes: purE (CJP16_00560, A0A2N3J059), purE (CJP16_01595, A0A2N3J8D2)
  5-carboxyamino-1-(5-phospho-D-ribosyl)imidazole + H(+) = 5-amino-1-(5-phospho-D-ribosyl)imidazole-4-carboxylate [RHEA:13193]

Sub-pathway: 5-amino-1-(5-phospho-D-ribosyl)imidazole-4-carboxamide from 5-amino-1-(5-phospho-D-ribosyl)imidazole-4-carboxylate
Step 1 of 2: phosphoribosylaminoimidazolesuccinocarboxamide synthase (EC 6.3.2.6). Genes: purC (CJP16_04430, A0A2N3J5G7)
  5-amino-1-(5-phospho-D-ribosyl)imidazole-4-carboxylate + L-aspartate + ATP = (2S)-2-[5-amino-1-(5-phospho-beta-D-ribosyl)imidazole-4-carboxamido]succinate + ADP + phosphate + 2 H(+) [RHEA:22628]
Step 2 of 2: adenylosuccinate lyase (EC 4.3.2.2). Genes: CJP16_05975 (A0A2N3J505)
  (2S)-2-[5-amino-1-(5-phospho-beta-D-ribosyl)imidazole-4-carboxamido]succinate = 5-amino-1-(5-phospho-beta-D-ribosyl)imidazole-4-carboxamide + fumarate [RHEA:23920]
  N(6)-(1,2-dicarboxyethyl)-AMP = fumarate + AMP [RHEA:16853]

Sub-pathway: formate from 10-formyl-5,6,7,8-tetrahydrofolate
Step 1 of 1: formyltetrahydrofolate deformylase (EC 3.5.1.10). Genes: purU (CJP16_08155, A0A2N3J2J4)
  (6R)-10-formyltetrahydrofolate + H2O = (6S)-5,6,7,8-tetrahydrofolate + formate + H(+) [RHEA:19833]
